Organism: Amborella trichopoda
Source: MapMan bin assignment (PLAZA 5.0)

Genes assigned to this bin (1):
- ATR0796G004

MapMan bin: External stimuli response > multi-stress > regulatory protein (TSPO)
Identifier: 26.12.1
Parent bin: External stimuli response > multi-stress
